Riboflavin/FAD biosynthesis in Oceanihabitans IOP 32

Genome GCF_009498295.1 (Bacteroidota); 8 of 12 orthologous groups present.

- ribA, GTP cyclohydrolase II (COG0807; EC 3.5.4.25): FEZ18_RS00720 (WP_153269010.1, 385 aa)
- ArfB, 2-amino-5-formylamino-6-ribosylaminopyrimidin-4-one 5'-monophosphate deformylase (COG1402; EC 3.5.1.102): FEZ18_RS00835 (WP_153266557.1, 257 aa)
- RibD1, Diaminohydroxyphosphoribosylaminopyrimidine deaminase (COG0117; EC 3.5.4.26): FEZ18_RS14565 (WP_153269000.1, 334 aa)
- RibD2, 5-amino-6-(5-phosphoribosylamino)uracil reductase (COG1985; EC 1.1.1.193): FEZ18_RS14565 (WP_153269000.1, 334 aa)
- RibB, 3,4-dihydroxy-2-butanone 4-phosphate synthase (COG0108; EC 4.1.99.12): FEZ18_RS00720 (WP_153269010.1, 385 aa)
- RibE, 6,7-dimethyl-8-ribityllumazine synthase (COG0054; EC 2.5.1.78): FEZ18_RS10780 (WP_153268324.1, 161 aa)
- RibC, Riboflavin synthase (COG0307; EC 2.5.1.9): FEZ18_RS06870 (WP_153267639.1, 199 aa)
- RibF1, FAD synthase (COG0196; EC 2.7.7.2): FEZ18_RS07140 (WP_153267689.1, 312 aa)
Not found in this genome: gch3 (COG2429), RibCA (COG1731), RifK (COG1339), RibL (COG0615)
